Organism: Candidatus Weimeria bifida. Proteins placed by automatic annotation (unreviewed entries).

Sub-pathway: FMN from riboflavin (ATP route)
Step 1 of 1: riboflavin kinase (EC 2.7.1.26); FAD synthase (EC 2.7.7.2). Genes: FRC54_01340 (A0A6N7IXY7)
  riboflavin + ATP = FMN + ADP + H(+) [RHEA:14357]
  FMN + ATP + H(+) = FAD + diphosphate [RHEA:17237]

Pathway: FMN biosynthesis (cofactor biosynthesis) in Candidatus Weimeria bifida.
